(R)-pantothenate biosynthesis in Christiangramia aestuarii

Class: Cofactor biosynthesis. Proteins placed by automatic annotation (unreviewed entries).

Sub-pathway: (R)-pantoate from 3-methyl-2-oxobutanoate
Step 1 of 2: 3-methyl-2-oxobutanoate hydroxymethyltransferase (EC 2.1.2.11). Genes: panB (FLP08_00960, A0A7M3SX02)
  (6R)-5,10-methylene-5,6,7,8-tetrahydrofolate + 3-methyl-2-oxobutanoate + H2O = 2-dehydropantoate + (6S)-5,6,7,8-tetrahydrofolate [RHEA:11824]
Step 2 of 2: 2-dehydropantoate 2-reductase (EC 1.1.1.169). Genes: FLP08_11135 (A0A7K1LQP3)
  (R)-pantoate + NADP(+) = 2-dehydropantoate + NADPH + H(+) [RHEA:16233]

Sub-pathway: beta-alanine from L-aspartate
Step 1 of 1: aspartate 1-decarboxylase (EC 4.1.1.11). Genes: panD (FLP08_07485, A0A7K1LPC2)
  L-aspartate + H(+) = beta-alanine + CO2 [RHEA:19497]

Sub-pathway: (R)-pantothenate from (R)-pantoate and beta-alanine
Step 1 of 1: pantoate--beta-alanine ligase (AMP-forming) (EC 6.3.2.1). Genes: panC (FLP08_07480, A0A7K1LNM9)
  (R)-pantoate + beta-alanine + ATP = (R)-pantothenate + AMP + diphosphate + H(+) [RHEA:10912]
